A KEGG organism pathway
Organism: Onychostruthus taczanowskii (white-rumped snowfinch) (Eukaryotes > Animals > Birds > Passeriformes)
The steps and any description are KEGG's general ones. This genome's genes are matched to them by orthology.

Reactions:
- Succinate + Quinone => Fumarate + Hydroquinone. Quinone + Succinate <=> Hydroquinone + Fumarate (R02164, EC 1.3.5.1). Catalysed by succinate dehydrogenase (ubiquinone) flavoprotein subunit: SDHA (121337832); succinate dehydrogenase (ubiquinone) iron-sulfur subunit: SDHB (121344021); succinate dehydrogenase (ubiquinone) cytochrome b560 subunit: SDHC (121338723); succinate dehydrogenase (ubiquinone) membrane anchor subunit: SDHD (121340882).
- Ubiquinone + NADH + H+ => Ubiquinol + NAD+. Ubiquinone + NADH + H+ + 4 H+ <=> Ubiquinol + NAD+ + 4 H+ (R11945, EC 7.1.1.2). Catalysed by NADH-ubiquinone oxidoreductase chain 1: ND1 (22548471); NADH-ubiquinone oxidoreductase chain 2: ND2 (22548459); NADH-ubiquinone oxidoreductase chain 3: ND3 (22548465); NADH-ubiquinone oxidoreductase chain 4: ND4 (22548467); NADH-ubiquinone oxidoreductase chain 4L: ND4L (22548466); NADH-ubiquinone oxidoreductase chain 5: ND5 (22548468); NADH-ubiquinone oxidoreductase chain 6: ND6 (22548470); NADH dehydrogenase (ubiquinone) Fe-S protein 1: NDUFS1 (121335306); NADH dehydrogenase (ubiquinone) Fe-S protein 2: NDUFS2 (121335651); NADH dehydrogenase (ubiquinone) Fe-S protein 3: NDUFS3 (121348205); NADH dehydrogenase (ubiquinone) Fe-S protein 7: NDUFS7 (121341790); NADH dehydrogenase (ubiquinone) Fe-S protein 8: NDUFS8 (121336795); NADH dehydrogenase (ubiquinone) flavoprotein 1: NDUFV1 (121336779); NADH dehydrogenase (ubiquinone) flavoprotein 2: NDUFV2 (121333161).
- Ubiquinone + Succinate <=> Ubiquinol + Fumarate (R13223, EC 1.3.5.1). Catalysed by succinate dehydrogenase (ubiquinone) flavoprotein subunit: SDHA; succinate dehydrogenase (ubiquinone) iron-sulfur subunit: SDHB.

Other genes on the map:
- 121334008: cytochrome b-c1 complex subunit Rieske, mitochondrial [K00411; EC 7.1.1.8]
- CYTB (22548469): ubiquinol-cytochrome c reductase cytochrome b subunit [K00412]
- 121347295: ubiquinol-cytochrome c reductase core subunit 1 [K00414]
- 121334418: ubiquinol-cytochrome c reductase core subunit 2 [K00415]
- 121345007: ubiquinol-cytochrome c reductase subunit 6 [K00416]
- 121340141: ubiquinol-cytochrome c reductase subunit 7 [K00417]
- 121332497: ubiquinol-cytochrome c reductase subunit 8 [K00418]
- 121344435: ubiquinol-cytochrome c reductase subunit 9 [K00419]
- 121346106: ubiquinol-cytochrome c reductase subunit 10 [K00420]
- PPA1 (121336075): inorganic pyrophosphatase [K01507; EC 3.6.1.1]
- PPA2 (121346579): inorganic pyrophosphatase 2, mitochondrial isoform X1 [K01507; EC 3.6.1.1]
- ATP4B (121343216): potassium-transporting ATPase subunit beta [K01543; EC 7.2.2.19]
- ATP12A (121340772): potassium-transporting ATPase alpha chain 2 [K01544; EC 7.2.2.19]
- ATP8 (22548462): F-type H+-transporting ATPase subunit 8 [K02125]
- ATP6 (22548463): F-type H+-transporting ATPase subunit a [K02126]
- ATP5PB (121347939): F-type H+-transporting ATPase subunit b [K02127]
- ATP5MC3 (121335415): F-type H+-transporting ATPase subunit c [K02128]
- ATP5MC2 (121335588): F-type H+-transporting ATPase subunit c [K02128]
- ATP5ME (121331478): F-type H+-transporting ATPase subunit e [K02129]
- ATP5MF (121334467): F-type H+-transporting ATPase subunit f [K02130]
- ATP5PF (121341356): F-type H+-transporting ATPase subunit 6 [K02131]
- ATP5F1A (121346081): F-type H+-transporting ATPase subunit alpha [K02132]
- ATP5F1B (121336772): ATP synthase subunit beta, mitochondrial [K02133; EC 7.1.2.2]
- ATP5F1D (121341623): F-type H+-transporting ATPase subunit delta [K02134]
- ATP5F1E (121342978): F-type H+-transporting ATPase subunit epsilon [K02135]
- ATP5F1C (121340551): F-type H+-transporting ATPase subunit gamma [K02136]
- ATP5PO (121334721): F-type H+-transporting ATPase subunit O [K02137]
- ATP5PD (121338280): F-type H+-transporting ATPase subunit d [K02138]
- ATP6V1H (121340185): V-type proton ATPase subunit H [K02144]
- 121338567: V-type proton ATPase catalytic subunit A-like [K02145; EC 7.1.2.2]
- ATP6V1A (121339217): V-type proton ATPase catalytic subunit A [K02145; EC 7.1.2.2]
- ATP6V0D1 (121333761): V-type H+-transporting ATPase subunit d [K02146]
- ATP6V0D2 (121340236): V-type H+-transporting ATPase subunit d [K02146]
- ATP6V1B2 (121346823): V-type proton ATPase subunit B, brain isoform [K02147]
- ATP6V1B1 (121348269): V-type proton ATPase subunit B, kidney isoform [K02147]
- ATP6V1C1 (121340276): V-type proton ATPase subunit C 1 isoform X1 [K02148]
- ATP6V1C2 (121344418): V-type proton ATPase subunit C 2 isoform X1 [K02148]
- ATP6V1D (121344526): V-type proton ATPase subunit D [K02149]
- ATP6V1E1 (121332880): V-type proton ATPase subunit E 1 [K02150]
- ATP6V1F (121337179): V-type proton ATPase subunit F [K02151]
- ATP6V1G1 (121337014): V-type proton ATPase subunit G 1 [K02152]
- ATP6V1G3 (121344613): V-type proton ATPase subunit G 3 [K02152]
- ATP6V0E1 (121332537): V-type H+-transporting ATPase subunit e [K02153]
- ATP6V0E2 (121341844): V-type H+-transporting ATPase subunit e [K02153]
- ATP6V0A4 (121332787): V-type proton ATPase 116 kDa subunit a [K02154]
- TCIRG1 (121336785): V-type proton ATPase 116 kDa subunit a3 [K02154]
- ATP6V0A2 (121338902): V-type proton ATPase 116 kDa subunit a2 [K02154]
- ATP6V0A1 (121347730): V-type proton ATPase 116 kDa subunit a1 isoform X1 [K02154]
- ATP6V0C (121335367): V-type H+-transporting ATPase 16kDa proteolipid subunit [K02155]
- COX1 (22548460): cytochrome c oxidase subunit I [K02256; EC 7.1.1.9]
- 121338283: protoheme IX farnesyltransferase, mitochondrial [K02257; EC 2.5.1.141]
- 121338360: cytochrome c oxidase assembly protein subunit 11 [K02258]
- COX15 (121341842): cytochrome c oxidase assembly protein COX15 homolog [K02259; EC 1.17.99.9]
- 121339243: cytochrome c oxidase assembly protein subunit 17 [K02260]
- COX2 (22548461): cytochrome c oxidase subunit 2 [K02261]
- COX3 (22548464): cytochrome c oxidase subunit 3 [K02262]
- 121333975: cytochrome c oxidase subunit 4 [K02263]
- 121343606: cytochrome c oxidase subunit 5a [K02264]
- 121346687: cytochrome c oxidase subunit 5b [K02265]
- 121344530: cytochrome c oxidase subunit 6a [K02266]
- 121340286: cytochrome c oxidase subunit 6c [K02268]
- 121346536: cytochrome c oxidase subunit 7b [K02271]
- 121347761: cytochrome c oxidase subunit 7c [K02272]
- ATP6V0B (121345191): V-type H+-transporting ATPase 21kDa proteolipid subunit [K03661]
- ATP6AP1 (121336399): V-type H+-transporting ATPase S1 subunit [K03662]
- NDUFS4 (121346645): NADH dehydrogenase (ubiquinone) Fe-S protein 4 [K03937]
- NDUFS5 (121342799): NADH dehydrogenase (ubiquinone) Fe-S protein 5 [K03938]
- NDUFS6 (121337794): NADH dehydrogenase (ubiquinone) Fe-S protein 6 [K03939]
- NDUFV3 (121333472): NADH dehydrogenase (ubiquinone) flavoprotein 3 [K03944]
- NDUFA1 (121331734): NADH dehydrogenase (ubiquinone) 1 alpha subcomplex subunit 1 [K03945]
- NDUFA2 (121332308): NADH dehydrogenase (ubiquinone) 1 alpha subcomplex subunit 2 [K03946]
- NDUFA3 (121347789): NADH dehydrogenase (ubiquinone) 1 alpha subcomplex subunit 3 [K03947]
- COXFA4L2 (121334261): NADH dehydrogenase (ubiquinone) 1 alpha subcomplex subunit 4 [K03948]
- COXFA4 (121343245): NADH dehydrogenase (ubiquinone) 1 alpha subcomplex subunit 4 [K03948]
- NDUFA5 (121336341): NADH dehydrogenase (ubiquinone) 1 alpha subcomplex subunit 5 [K03949]
- NDUFA6 (121342312): NADH dehydrogenase (ubiquinone) 1 alpha subcomplex subunit 6 [K03950]
- NDUFA7 (121345749): NADH dehydrogenase (ubiquinone) 1 alpha subcomplex subunit 7 [K03951]
- NDUFA8 (121336928): NADH dehydrogenase (ubiquinone) 1 alpha subcomplex subunit 8 [K03952]
- NDUFA9 (121347846): NADH dehydrogenase (ubiquinone) 1 alpha subcomplex subunit 9 [K03953]
- NDUFA10 (121333673): NADH dehydrogenase (ubiquinone) 1 alpha subcomplex subunit 10 [K03954]
- NDUFAB1 (121334453): NADH dehydrogenase (ubiquinone) 1 alpha/beta subcomplex 1, acyl-carrier protein [K03955]
- NDUFA11 (121346139): NADH dehydrogenase (ubiquinone) 1 alpha subcomplex subunit 11 [K03956]
- NDUFB1 (121331638): NADH dehydrogenase (ubiquinone) 1 beta subcomplex subunit 1 [K03957]
- NDUFB2 (121332799): NADH dehydrogenase (ubiquinone) 1 beta subcomplex subunit 2 [K03958]
- NDUFB3 (121335319): NADH dehydrogenase (ubiquinone) 1 beta subcomplex subunit 3 [K03959]
- NDUFB4 (121339241): NADH dehydrogenase (ubiquinone) 1 beta subcomplex subunit 4 [K03960]
- NDUFB5 (121336664): NADH dehydrogenase (ubiquinone) 1 beta subcomplex subunit 5 [K03961]
- NDUFB6 (121337824): NADH dehydrogenase (ubiquinone) 1 beta subcomplex subunit 6 [K03962]
- NDUFB7 (121339183): NADH dehydrogenase (ubiquinone) 1 beta subcomplex subunit 7 [K03963]
- NDUFB8 (121341692): NADH dehydrogenase (ubiquinone) 1 beta subcomplex subunit 8 [K03964]
- NDUFB9 (121337481): NADH dehydrogenase (ubiquinone) 1 beta subcomplex subunit 9 [K03965]
- NDUFB10 (121334494): NADH dehydrogenase (ubiquinone) 1 beta subcomplex subunit 10 [K03966]
- NDUFC2 (121341032): NADH dehydrogenase (ubiquinone) 1 subunit C2 [K03968]
- 121339573: cytochrome c [K08738]
- NDUFB11 (121336822): NADH dehydrogenase (ubiquinone) 1 beta subcomplex subunit 11 [K11351]
- NDUFA12 (121338596): NADH dehydrogenase (ubiquinone) 1 alpha subcomplex subunit 12 [K11352]
- LHPP (121341896): phospholysine phosphohistidine inorganic pyrophosphate phosphatase [K11725; EC 3.6.1.1, 3.1.3.-]

The pathway described above: Oxidative phosphorylation - Onychostruthus taczanowskii (white-rumped snowfinch)
KEGG pathway otc00190
Class: Metabolism > Energy metabolism

Modules complete in this genome:
- NADH:ubiquinone oxidoreductase, mitochondria (M00142)
- NADH dehydrogenase (ubiquinone) Fe-S protein/flavoprotein complex, mitochondria (M00143)
- Succinate dehydrogenase (ubiquinone) (M00148)
- V-type ATPase, eukaryotes (M00160)
